Propanoate metabolism - Luidia clathrata (European starfish)
KEGG pathway arun00640
Organism: Luidia clathrata (European starfish) (Eukaryotes > Animals > other Deuterostomes > Echinoderms)
Projected from a reference pathway through KEGG orthologs, so not all of it need apply to this organism.
Class: Metabolism > Carbohydrate metabolism

## Propanoyl-CoA metabolism, propanoyl-CoA => succinyl-CoA (module M00741, complete in this genome)
Step 1: Propanoyl-CoA => (S)-Methylmalonyl-CoA. ATP + Propanoyl-CoA + HCO3- <=> ADP + Orthophosphate + (S)-Methylmalonyl-CoA (R01859, EC 6.4.1.3). Catalysed by propionyl-CoA carboxylase alpha subunit: 117298378; propionyl-CoA carboxylase beta subunit: 117298342.
Step 2: (S)-Methylmalonyl-CoA <=> (R)-Methylmalonyl-CoA. (R)-Methylmalonyl-CoA <=> (S)-Methylmalonyl-CoA (R02765, EC 5.1.99.1). Catalysed by methylmalonyl-CoA/ethylmalonyl-CoA epimerase: 117295441.
Step 3: (R)-Methylmalonyl-CoA <=> Succinyl-CoA (R00833, EC 5.4.99.2). Catalysed by methylmalonyl-CoA mutase: 117300313.

## Malonate semialdehyde pathway, propanoyl-CoA => acetyl-CoA (module M00013, partly present)
Step 1: Propanoyl-CoA <=> Propenoyl-CoA. Electron-transferring flavoprotein + Propanoyl-CoA <=> Reduced electron-transferring flavoprotein + Propenoyl-CoA (R04432, EC 1.3.8.1). Catalysed by butyryl-CoA dehydrogenase: 117290884. Alternatively: Propanoyl-CoA + Oxygen <=> Propenoyl-CoA + Hydrogen peroxide (R12356, EC 1.3.3.6). Catalysed by acyl-CoA oxidase: 117290730, 117300824, 117307137.
Step 2: Propenoyl-CoA <=> 3-Hydroxypropionyl-CoA. 3-Hydroxypropionyl-CoA <=> Propenoyl-CoA + H2O (R03045, EC 4.2.1.17). Catalysed by enoyl-CoA hydratase: 117293121; enoyl-CoA hydratase / 3-hydroxyacyl-CoA dehydrogenase / 3,2-trans-enoyl-CoA isomerase: 117299859; enoyl-CoA hydratase / long-chain 3-hydroxyacyl-CoA dehydrogenase: 117304517.
Step 3: 3-Hydroxypropionyl-CoA => 3-Hydroxypropanoate. 3-Hydroxypropanoate + CoA <=> 3-Hydroxypropionyl-CoA + H2O (R03158, EC 3.1.2.4). Catalysed by 3-hydroxyisobutyryl-CoA hydrolase: 117287736.
Step 4: 3-Hydroxypropanoate <=> 3-Oxopropanoate. Reaction R01608. No gene is listed for this step.
Step 5: 3-Oxopropanoate => Acetyl-CoA. 3-Oxopropanoate + CoA + NAD+ <=> Acetyl-CoA + CO2 + NADH + H+ (R00705, EC 1.2.1.18, 1.2.1.27). Catalysed by malonate-semialdehyde dehydrogenase (acetylating) / methylmalonate-semialdehyde dehydrogenase: 117291161. Alternatively: 3-Oxopropanoate + CoA + NADP+ <=> Acetyl-CoA + CO2 + NADPH + H+ (R00706, EC 1.2.1.18). Catalysed by malonate-semialdehyde dehydrogenase (acetylating) / methylmalonate-semialdehyde dehydrogenase: 117291161.

## Further reactions
- Propanoyl-CoA <=> Propionyladenylate. Propionyladenylate + CoA <=> AMP + Propanoyl-CoA (R00926, EC 6.2.1.1, 6.2.1.17). Catalysed by acetyl-CoA synthetase: 117297348, 117304403; propionyl-CoA synthetase: 117305121.
- Propionyladenylate <=> Propanoate. ATP + Propanoate <=> Diphosphate + Propionyladenylate (R01354, EC 6.2.1.1, 6.2.1.17). Catalysed by acetyl-CoA synthetase: 117297348, 117304403; propionyl-CoA synthetase: 117305121.
- Thiamin diphosphate + 2-Oxobutanoate => 2-(alpha-Hydroxypropyl)thiamine diphosphate. 2-Oxobutanoate + Thiamin diphosphate <=> 2-(alpha-Hydroxypropyl)thiamine diphosphate + CO2 (R10996, EC 1.2.4.4). Catalysed by 2-oxoisovalerate dehydrogenase E1 component subunit alpha: 117291655; 2-oxoisovalerate dehydrogenase E1 component subunit beta: 117296755.
- 2-(alpha-Hydroxypropyl)thiamine diphosphate + Enzyme N6-(lipoyl)lysine <=> Enzyme N6-(S-propyldihydrolipoyl)lysine + Thiamin diphosphate (R10997, EC 1.2.4.4). Catalysed by 2-oxoisovalerate dehydrogenase E1 component subunit alpha: 117291655; 2-oxoisovalerate dehydrogenase E1 component subunit beta: 117296755.
- Enzyme N6-(S-propyldihydrolipoyl)lysine => Enzyme N6-(dihydrolipoyl)lysine + Propanoyl-CoA. Propanoyl-CoA + Enzyme N6-(dihydrolipoyl)lysine <=> CoA + Enzyme N6-(S-propyldihydrolipoyl)lysine (R10998, EC 2.3.1.168). Catalysed by 2-oxoisovalerate dehydrogenase E2 component (dihydrolipoyl transacylase): 117297536.
- Enzyme N6-(dihydrolipoyl)lysine => Enzyme N6-(lipoyl)lysine. Enzyme N6-(dihydrolipoyl)lysine + NAD+ <=> Enzyme N6-(lipoyl)lysine + NADH + H+ (R07618, EC 1.8.1.4). Catalysed by dihydrolipoyl dehydrogenase: 117307409.
- beta-Alanine <=> 3-Oxopropanoate. beta-Alanine + 2-Oxoglutarate <=> 3-Oxopropanoate + L-Glutamate (R00908, EC 2.6.1.19). Catalysed by 4-aminobutyrate aminotransferase / (S)-3-amino-2-methylpropionate transaminase: 117292542, 117292544, 117294938.
- Acetyl-CoA => Malonyl-CoA. ATP + Acetyl-CoA + HCO3- <=> ADP + Orthophosphate + Malonyl-CoA (R00742, EC 6.4.1.2). Catalysed by acetyl-CoA carboxylase / biotin carboxylase 1: 117303593.
- Malonyl-CoA => Acetyl-CoA. Malonyl-CoA <=> Acetyl-CoA + CO2 (R00233, EC 4.1.1.9). Catalysed by malonyl-CoA decarboxylase: 117297049.
- (S)-Methylmalonyl-CoA => Propanoyl-CoA. (S)-Methylmalonyl-CoA <=> Propanoyl-CoA + CO2 (R00923, EC 4.1.1.-). Catalysed by ethylmalonyl-CoA/methylmalonyl-CoA decarboxylase: 117304629.
- (S)-Methylmalonate semialdehyde => Propanoyl-CoA. (S)-Methylmalonate semialdehyde + CoA + NAD+ <=> Propanoyl-CoA + CO2 + NADH + H+ (R00935, EC 1.2.1.27). Catalysed by malonate-semialdehyde dehydrogenase (acetylating) / methylmalonate-semialdehyde dehydrogenase: 117291161.
- Succinate <=> Succinyl-CoA. GTP + Succinate + CoA <=> GDP + Orthophosphate + Succinyl-CoA (R00432, EC 6.2.1.4). Catalysed by succinyl-CoA synthetase alpha subunit: 117294555; succinyl-CoA synthetase beta subunit: 117298847, 117307240.
- 2-Hydroxybutanoic acid <=> 2-Oxobutanoate. 2-Hydroxybutanoic acid + NAD+ <=> 2-Oxobutanoate + NADH + H+ (R01000, EC 1.1.1.27). Catalysed by L-lactate dehydrogenase: 117306942.

## Modules complete in this genome
- Propanoyl-CoA metabolism, propanoyl-CoA => succinyl-CoA (M00741)
